Chorismate biosynthesis in Kluyveromyces lactis NRRL Y-1140

Class: Metabolic intermediate biosynthesis. Proteins placed by automatic annotation (unreviewed entries).

Sub-pathway: chorismate from D-erythrose 4-phosphate and phosphoenolpyruvate
Step 7 of 7: chorismate synthase (EC 4.2.3.5). Genes: KLLA0_E09065g (Q6CNY1)
  5-O-(1-carboxyvinyl)-3-phosphoshikimate = chorismate + phosphate [RHEA:21020]
